MapMan bin: Multi-process regulation > phosphatidylinositol and inositol phosphate system > degradation > phosphatidylinositol phospholipase C (PI-PLC)
Species: Micromonas commoda
Database: MapMan bin assignment (PLAZA 5.0)
Identifier: 27.5.2.8
Parent bin: Multi-process regulation > phosphatidylinositol and inositol phosphate system > degradation

Genes assigned to this bin (1):
- MCO01G775
